Organism: Zea mays
Source: MapMan bin assignment (MapMan store resource 537)

Platform ATPase component (9):
- LOC100192818 (cell division control protein 48 homolog B)
- LOC100278319 (uncharacterized LOC100278319)
- LOC100279266 (uncharacterized LOC100279266)
- LOC100279295 (Cell division control protein 48 homolog C)
- LOC100382880 (Cell division cycle protein 48)
- LOC103633408 (cell division control protein 48 homolog C)
- LOC103639569 (cell division control protein 48 homolog E)
- LOC103653431 (cell division cycle protein 48 homolog)
- pco097024a (Cell division control protein 48 homolog D)

Component (3):
LOC100282176, LOC100282805, LOC103651806

Component (4):
- Zm00001d050704
- LOC100273080 (uncharacterized LOC100273080)
- LOC100194136 (NPL4 family)
- Zm00001d005621

MapMan bin: Protein homeostasis > ubiquitin-proteasome system > membrane-associated protein degradation > CDC48-NPL4-UFD1 chaperone complex
Identifier: 19.2.4.1
Parent bin: Protein homeostasis > ubiquitin-proteasome system > membrane-associated protein degradation
Child terms with annotated genes: Protein homeostasis > ubiquitin-proteasome system > membrane-associated protein degradation > CDC48-NPL4-UFD1 chaperone complex > platform ATPase component CDC48 (9); Protein homeostasis > ubiquitin-proteasome system > membrane-associated protein degradation > CDC48-NPL4-UFD1 chaperone complex > component UFD1 (3); Protein homeostasis > ubiquitin-proteasome system > membrane-associated protein degradation > CDC48-NPL4-UFD1 chaperone complex > component NPL4 (4)
